Organism: Arabidopsis halleri
Source: PlantRegMap
Method: promoter motif matches that lie in conserved elements or pass the FunTFBS conservation filter

Targets with a functional binding site (FunTFBS) (166):
Araha.1138s0024 Araha.12445s0009 Araha.2490s0011 Araha.4860s0007 Araha.0310s0008 Araha.5952s0001 Araha.11782s0003 Araha.3353s0003 Araha.8372s0002 Araha.3362s0049 Araha.5318s0011 Araha.0665s0004 Araha.18293s0002 Araha.11348s0001 Araha.3451s0020 Araha.17306s0001 Araha.0838s0009 Araha.0838s0011 Araha.0049s0003 Araha.4425s0017 Araha.43914s0003 Araha.30680s0007 Araha.1602s0009 Araha.20713s0002 Araha.0391s0001
Araha.8409s0011 Araha.16445s0004 Araha.10139s0005 Araha.28036s0002 Araha.0049s0004 Araha.1138s0023 Araha.7406s0010 Araha.28134s0004 Araha.19476s0002 Araha.14319s0002 Araha.2249s0008 Araha.13512s0004 Araha.13195s0001 Araha.9231s0001 Araha.22999s0006 Araha.26860s0005 Araha.9507s0012 Araha.1615s0018 Araha.12648s0001 Araha.2280s0009 Araha.5954s0002 Araha.14723s0003 Araha.3105s0010 Araha.11097s0012 Araha.17454s0012
Araha.0024s0006 Araha.16804s0005 Araha.18545s0007 Araha.14319s0005 Araha.7900s0003 Araha.20765s0004 Araha.4238s0004 Araha.28272s0003 Araha.0297s0005 Araha.15891s0002 Araha.7743s0003 Araha.3147s0003 Araha.3093s0019 Araha.2210s0004 Araha.4260s0003 Araha.1164s0010 Araha.11383s0002 Araha.2152s0027 Araha.14143s0004 Araha.28487s0006 Araha.25491s0006 Araha.1615s0017 Araha.5942s0004 Araha.6840s0003 Araha.0838s0008
Araha.15521s0014 Araha.9436s0002 Araha.2687s0010 Araha.14182s0005 Araha.4706s0001 Araha.10294s0007 Araha.1602s0010 Araha.22229s0001 Araha.5618s0016 Araha.39620s0005 Araha.31166s0002 Araha.10463s0007 Araha.0310s0007 Araha.2389s0026 Araha.9216s0003 Araha.0138s0006 Araha.22999s0005 Araha.18685s0003 Araha.8269s0006 Araha.15447s0003 Araha.31158s0004 Araha.20713s0001 Araha.1786s0003 Araha.1135s0008 Araha.13360s0006
Araha.15627s0008 Araha.3212s0009 Araha.0395s0008 Araha.12793s0001 Araha.0499s0002 Araha.7805s0003 Araha.3362s0050 Araha.5144s0002 Araha.2415s0007 Araha.0118s0001 Araha.1713s0001 Araha.5942s0005 Araha.14376s0006 Araha.8415s0003 Araha.27592s0003 Araha.11201s0007 Araha.11492s0003 Araha.17080s0011 Araha.0838s0010 Araha.12666s0013 Araha.8775s0008 Araha.28134s0003 Araha.12988s0009 Araha.7802s0004 Araha.3362s0043
Araha.3774s0009 Araha.11782s0004 Araha.5203s0005 Araha.7389s0002 Araha.7802s0005 Araha.21275s0003 Araha.14319s0008 Araha.5329s0002 Araha.9852s0006 Araha.35607s0006 Araha.18278s0005 Araha.4857s0001 Araha.7743s0004 Araha.7406s0003 Araha.5102s0012 Araha.2135s0001 Araha.1138s0014 Araha.30054s0001 Araha.23599s0007 Araha.7805s0004 Araha.17470s0003 Araha.14073s0001 Araha.1956s0005 Araha.2549s0003 Araha.2310s0001
Araha.7513s0016 Araha.2773s0023 Araha.11737s0019 Araha.15624s0002 Araha.0395s0009 Araha.10283s0002 Araha.3417s0001 Araha.3515s0002 Araha.15335s0002 Araha.4138s0002 Araha.2597s0010 Araha.14397s0002 Araha.0858s0005 Araha.24198s0001 Araha.5904s0001 Araha.10789s0012

Targets with a motif in a conserved element (500):
Araha.11129s0005 Araha.6988s0001 Araha.4056s0011 Araha.6365s0009 Araha.17454s0007 Araha.13672s0008 Araha.1578s0034 Araha.39649s0004 Araha.1138s0011 Araha.2637s0021 Araha.6740s0008 Araha.3761s0002 Araha.3362s0023 Araha.11355s0009 Araha.9950s0006 Araha.5099s0004 Araha.31158s0003 Araha.4860s0011 Araha.4203s0004 Araha.8816s0002 Araha.0358s0007 Araha.49879s0002 Araha.7037s0002 Araha.3845s0006 Araha.18842s0004
Araha.11828s0012 Araha.1615s0009 Araha.6678s0007 Araha.5498s0026 Araha.3287s0019 Araha.7767s0002 Araha.48675s0009 Araha.38602s0002 Araha.12281s0003 Araha.31279s0006 Araha.4425s0023 Araha.12285s0004 Araha.2817s0013 Araha.2773s0017 Araha.12632s0020 Araha.51984s0004 Araha.0650s0018 Araha.0568s0003 Araha.1421s0002 Araha.7402s0002 Araha.13521s0005 Araha.0846s0003 Araha.12210s0013 Araha.38479s0002 Araha.6678s0008
Araha.0846s0001 Araha.25255s0002 Araha.2561s0017 Araha.6929s0003 Araha.3761s0007 Araha.7513s0017 Araha.6774s0002 Araha.17420s0010 Araha.2152s0028 Araha.29531s0010 Araha.12053s0015 Araha.8755s0010 Araha.6556s0001 Araha.0018s0018 Araha.3015s0005 Araha.3842s0002 Araha.30213s0005 Araha.1420s0017 Araha.12857s0004 Araha.10220s0004 Araha.2321s0001 Araha.28413s0001 Araha.11756s0417 Araha.14169s0012 Araha.18319s0004
Araha.2660s0011 Araha.1514s0002 Araha.0881s0016 Araha.18756s0003 Araha.11917s0005 Araha.10136s0003 Araha.0098s0001 Araha.0298s0002 Araha.12605s0007 Araha.17825s0001 Araha.2773s0003 Araha.7743s0002 Araha.8237s0002 Araha.11325s0001 Araha.24071s0001 Araha.13904s0003 Araha.1329s0004 Araha.6872s0008 Araha.4532s0004 Araha.7955s0020 Araha.8439s0004 Araha.4425s0005 Araha.0971s0013 Araha.12666s0011 Araha.35193s0002
Araha.16722s0001 Araha.28272s0006 Araha.15383s0008 Araha.17452s0003 Araha.8375s0005 Araha.3556s0007 Araha.0138s0003 Araha.20392s0007 Araha.1644s0004 Araha.4300s0012 Araha.9570s0010 Araha.0796s0001 Araha.1084s0048 Araha.15831s0003 Araha.4197s0008 Araha.18948s0001 Araha.13692s0016 Araha.9836s0008 Araha.2296s0023 Araha.10079s0005 Araha.2506s0017 Araha.2699s0022 Araha.5020s0001 Araha.0009s0004 Araha.5509s0005
Araha.12619s0008 Araha.9891s0004 Araha.20468s0011 Araha.4647s0006 Araha.12210s0014 Araha.5140s0005 Araha.27467s0003 Araha.3353s0002 Araha.7369s0011 Araha.18064s0001 Araha.40357s0004 Araha.5030s0001 Araha.3015s0004 Araha.4820s0012 Araha.10440s0002 Araha.2832s0003 Araha.1615s0010 Araha.14899s0001 Araha.5658s0002 Araha.5259s0009 Araha.2214s0013 Araha.6310s0009 Araha.6556s0006 Araha.11100s0002 Araha.21828s0006
Araha.5382s0003 Araha.3931s0007 Araha.4430s0001 Araha.12133s0005 Araha.25503s0002 Araha.0358s0005 Araha.4425s0029 Araha.11754s0001 Araha.0632s0024 Araha.0482s0002 Araha.33985s0006 Araha.8919s0007 Araha.9836s0007 Araha.5318s0005 Araha.27096s0002 Araha.11285s0001 Araha.27649s0002 Araha.11551s0008 Araha.1578s0025 Araha.10369s0003 Araha.1578s0024 Araha.10766s0006 Araha.7369s0012 Araha.24635s0006 Araha.2878s0025
Araha.2099s0012 Araha.6808s0001 Araha.30213s0006 Araha.17962s0002 Araha.5008s0004 Araha.47708s0003 Araha.2719s0003 Araha.11408s0001 Araha.31314s0002 Araha.6808s0003 Araha.1421s0011 Araha.14782s0005 Araha.13696s0009 Araha.1389s0001 Araha.6502s0004 Araha.20765s0006 Araha.0746s0003 Araha.1578s0026 Araha.1658s0004 Araha.15627s0026 Araha.38519s0001 Araha.9462s0010 Araha.9836s0003 Araha.9515s0003 Araha.15429s0007
Araha.1610s0026 Araha.8578s0004 Araha.5670s0002 Araha.16550s0004 Araha.0665s0003 Araha.5777s0008 Araha.16864s0001 Araha.27928s0002 Araha.7989s0008 Araha.1412s0011 Araha.10518s0007 Araha.12216s0003 Araha.23368s0005 Araha.3868s0005 Araha.25676s0018 Araha.2287s0005 Araha.1918s0004 Araha.0091s0016 Araha.3271s0002 Araha.26360s0002 Araha.21058s0001 Araha.41220s0006 Araha.10781s0002 Araha.27544s0003 Araha.16849s0005
Araha.4834s0002 Araha.5000s0001 Araha.15695s0007 Araha.22999s0002 Araha.0550s0054 Araha.14754s0004 Araha.5499s0005 Araha.3685s0008 Araha.30867s0004 Araha.3034s0002 Araha.18890s0004 Araha.25299s0013 Araha.21147s0002 Araha.0386s0004 Araha.6196s0001 Araha.8306s0001 Araha.13516s0004 Araha.2674s0001 Araha.4538s0015 Araha.3696s0009 Araha.6074s0003 Araha.5002s0005 Araha.12093s0001 Araha.2541s0013 Araha.2719s0005
Araha.21176s0006 Araha.13116s0007 Araha.52989s0002 Araha.14704s0001 Araha.4353s0019 Araha.6003s0001 Araha.5199s0001 Araha.1956s0002 Araha.5006s0027 Araha.6761s0005 Araha.1084s0047 Araha.11735s0004 Araha.10249s0002 Araha.27544s0002 Araha.12450s0006 Araha.7206s0010 Araha.27301s0001 Araha.6751s0001 Araha.4765s0005 Araha.11516s0007 Araha.4931s0006 Araha.0138s0009 Araha.6365s0013 Araha.6365s0014 Araha.13360s0007
Araha.0877s0001 Araha.11024s0006 Araha.1329s0002 Araha.16400s0009 Araha.14803s0004 Araha.0550s0004 Araha.2234s0003 Araha.8824s0001 Araha.0846s0002 Araha.0253s0004 Araha.49879s0003 Araha.2546s0001 Araha.12732s0005 Araha.4583s0001 Araha.1006s0004 Araha.1854s0010 Araha.25874s0001 Araha.1084s0045 Araha.16452s0001 Araha.3323s0007 Araha.10781s0001 Araha.26664s0005 Araha.11909s0001 Araha.2099s0007 Araha.4056s0012
Araha.20560s0013 Araha.10817s0001 Araha.32949s0003 Araha.5777s0005 Araha.3034s0013 Araha.3691s0003 Araha.16503s0003 Araha.0642s0003 Araha.1138s0012 Araha.11325s0006 Araha.16775s0001 Araha.16057s0002 Araha.10766s0007 Araha.0408s0009 Araha.2031s0003 Araha.19845s0004 Araha.4575s0007 Araha.3455s0005 Araha.9570s0014 Araha.9375s0006 Araha.10914s0024 Araha.19845s0003 Araha.6174s0017 Araha.3539s0023 Araha.2699s0003
Araha.25759s0003 Araha.0281s0005 Araha.1062s0009 Araha.26132s0001 Araha.27235s0005 Araha.1590s0001 Araha.5485s0014 Araha.10643s0014 Araha.2163s0003 Araha.4965s0004 Araha.3451s0021 Araha.13532s0002 Araha.4425s0007 Araha.7363s0002 Araha.34834s0004 Araha.6418s0002 Araha.2773s0002 Araha.6675s0002 Araha.10914s0010 Araha.10766s0008 Araha.10037s0004 Araha.2389s0016 Araha.21191s0003 Araha.46068s0001 Araha.1578s0033
Araha.12666s0008 Araha.10072s0010 Araha.0351s0004 Araha.1773s0007 Araha.1657s0011 Araha.28944s0004 Araha.4736s0007 Araha.1906s0013 Araha.29529s0002 Araha.10230s0002 Araha.2788s0005 Araha.2192s0004 Araha.0501s0003 Araha.18723s0004 Araha.34789s0007 Araha.7037s0003 Araha.0625s0001 Araha.0443s0003 Araha.21152s0001 Araha.1819s0004 Araha.4575s0010 Araha.0732s0004 Araha.1373s0013 Araha.35929s0002 Araha.13331s0003
Araha.13696s0010 Araha.0550s0039 Araha.44658s0002 Araha.0173s0003 Araha.7505s0006 Araha.26933s0001 Araha.11433s0002 Araha.7438s0004 Araha.0722s0004 Araha.15345s0009 Araha.2561s0016 Araha.7500s0001 Araha.3284s0004 Araha.13863s0001 Araha.24635s0005 Araha.3597s0011 Araha.6365s0008 Araha.9776s0005 Araha.25182s0006 Araha.3597s0017 Araha.6834s0003 Araha.13526s0005 Araha.7206s0011 Araha.9515s0002 Araha.20468s0010
Araha.7885s0004 Araha.8671s0008 Araha.12684s0002 Araha.12450s0005 Araha.9736s0001 Araha.35607s0010 Araha.48675s0015 Araha.6515s0002 Araha.4425s0033 Araha.43914s0001 Araha.28394s0001 Araha.2561s0008 Araha.7562s0001 Araha.6556s0008 Araha.10976s0015 Araha.29475s0004 Araha.32369s0001 Araha.8926s0002 Araha.2452s0003 Araha.4629s0011 Araha.0550s0049 Araha.22229s0004 Araha.3034s0041 Araha.0764s0011 Araha.16400s0010
Araha.8400s0003 Araha.0303s0016 Araha.4309s0017 Araha.1084s0028 Araha.0602s0018 Araha.21176s0004 Araha.14813s0006 Araha.5506s0008 Araha.57891s0003 Araha.3931s0008 Araha.35607s0014 Araha.21152s0004 Araha.15352s0006 Araha.0620s0001 Araha.12369s0001 Araha.52435s0002 Araha.4507s0015 Araha.9576s0001 Araha.23368s0017 Araha.7846s0007 Araha.28944s0005 Araha.3287s0008 Araha.35400s0008 Araha.11735s0007 Araha.11097s0003
Araha.4629s0014 Araha.13672s0009 Araha.19885s0002 Araha.3842s0008 Araha.2152s0008 Araha.21372s0001 Araha.8578s0002 Araha.41220s0005 Araha.1976s0007 Araha.38628s0002 Araha.11325s0004 Araha.1329s0003 Araha.9941s0009 Araha.2050s0006 Araha.1845s0002 Araha.5204s0007 Araha.18863s0002 Araha.18756s0009 Araha.7999s0005 Araha.17006s0013 Araha.4486s0006 Araha.2556s0002 Araha.25971s0005 Araha.65387s0002 Araha.8755s0009
Araha.1435s0009 Araha.6174s0003 Araha.33366s0006 Araha.11242s0003 Araha.7894s0003 Araha.9941s0005 Araha.17470s0007 Araha.4531s0020 Araha.12090s0003 Araha.4629s0012 Araha.34789s0002 Araha.13158s0001 Araha.12133s0004 Araha.24682s0003 Araha.4197s0002 Araha.10683s0001 Araha.10772s0003 Araha.7612s0009 Araha.7513s0009 Araha.5271s0004 Araha.8312s0002 Araha.11938s0002 Araha.14656s0006 Araha.38650s0002 Araha.7904s0009

Regulon: Araha.5826s0007 targets
